Organism: Rattus norvegicus (translated from human by orthology)
Evidence: text mining, prediction, high-throughput screens or automatic expansion of pathway diagrams; not curated as such by hand

Text-mined or predicted regulation:
Ncor1 induces transcription of [this gene product] [ExTRI; PMID 24260304]
Rela induces transcription of [this gene product] [ExTRI; PMID 24260304]
Transcription factors without a cited paper, each regulates transcription of [this gene product]: A0A8I5ZMQ8, Fos, Foxa1, Prdm14, Tal1, Tfap2c [PAZAR, DoRothEA confidence D]; Gata2 [JASPAR, PAZAR, DoRothEA confidence C]; Gata3 [HOCOMOCO, PAZAR, DoRothEA confidence C]; Pax8 [ReMap, DoRothEA confidence D]

Target: Ppp1r3a
Identifier: D3ZM60